Tryptophan metabolism - Dyella japonica
KEGG pathway dja00380
Organism: Dyella japonica (Prokaryotes > Bacteria > other Gammaproteobacteria > Dyella)
Derived from the reference map by orthology, which does not show that the pathway is active here.
Class: Metabolism > Amino acid metabolism

Tryptophan metabolism, tryptophan => kynurenine => 2-aminomuconate (module M00038, partly present):
Step 1: L-Tryptophan => L-Formylkynurenine. L-Tryptophan + Oxygen <=> L-Formylkynurenine (R00678, EC 1.13.11.11). Catalysed by tryptophan 2,3-dioxygenase: HY57_20250.
Step 2: L-Formylkynurenine => L-Kynurenine. Reaction R01959. No gene is listed for this step.
Step 3: L-Kynurenine => 3-Hydroxy-L-kynurenine. L-Kynurenine + Oxygen + NADPH + H+ <=> 3-Hydroxy-L-kynurenine + NADP+ + H2O (R01960, EC 1.14.13.9). Catalysed by kynurenine 3-monooxygenase: HY57_10635.
Step 4: 3-Hydroxy-L-kynurenine => 3-Hydroxyanthranilate. 3-Hydroxy-L-kynurenine + H2O <=> 3-Hydroxyanthranilate + L-Alanine (R02668, EC 3.7.1.3). Catalysed by kynureninase: HY57_09580.
Step 5: 3-Hydroxyanthranilate => 2-Amino-3-carboxymuconate semialdehyde. 3-Hydroxyanthranilate + Oxygen <=> 2-Amino-3-carboxymuconate semialdehyde (R02665, EC 1.13.11.6). Catalysed by 3-hydroxyanthranilate 3,4-dioxygenase: HY57_14945.
Step 6: 2-Amino-3-carboxymuconate semialdehyde => 2-Aminomuconate semialdehyde. 2-Amino-3-carboxymuconate semialdehyde <=> 2-Aminomuconate semialdehyde + CO2 (R04323, EC 4.1.1.45). Catalysed by aminocarboxymuconate-semialdehyde decarboxylase: HY57_09590.
Step 7: 2-Aminomuconate semialdehyde => 2-Aminomuconate. 2-Aminomuconate semialdehyde + NAD+ + H2O <=> 2-Aminomuconate + H+ + NADH (R03889, EC 1.2.1.32). Catalysed by aminomuconate-semialdehyde/2-hydroxymuconate-6-semialdehyde dehydrogenase: HY57_09330.

Further reactions:
3-Hydroxyanthranilate => Cinnavalininate. 2 3-Hydroxyanthranilate + 4 Oxygen <=> Cinnavalininate + 2 Superoxide + 2 Hydrogen peroxide + 2 H+ (R02670, EC 1.11.1.21, 1.11.1.6). Catalysed by catalase: HY57_15335; catalase-peroxidase: HY57_17240.
L-Formylkynurenine => Formylanthranilate. L-Formylkynurenine + H2O <=> Formylanthranilate + L-Alanine (R03936, EC 3.7.1.3). Catalysed by kynureninase: HY57_09580.
L-Kynurenine => Anthranilate. L-Kynurenine + H2O <=> Anthranilate + L-Alanine (R00987, EC 3.7.1.3). Catalysed by kynureninase: HY57_09580.
2-Oxoadipate => Glutaryl-CoA. 2-Oxoadipate + CoA + NAD+ <=> Glutaryl-CoA + CO2 + NADH + H+ (R01933, EC 1.2.1.-). Catalysed by dihydrolipoyl dehydrogenase: HY57_05505, HY57_11105; 2-oxoglutarate dehydrogenase E2 component (dihydrolipoamide succinyltransferase): HY57_11110.
Glutaryl-CoA => Crotonoyl-CoA. Glutaryl-CoA + Electron-transferring flavoprotein <=> Crotonoyl-CoA + Reduced electron-transferring flavoprotein + CO2 (R02488, EC 1.3.8.6). Catalysed by glutaryl-CoA dehydrogenase: HY57_10325.
Acetoacetyl-CoA => Acetyl-CoA. 2 Acetyl-CoA <=> CoA + Acetoacetyl-CoA (R00238, EC 2.3.1.9). Catalysed by acetyl-CoA C-acetyltransferase: HY57_02960, HY57_09785, HY57_12530, HY57_16335.
2-Aminomuconate => gamma-Oxalocrotonate. 2-Aminomuconate + H2O <=> gamma-Oxalocrotonate + Ammonia (R03887, EC 3.5.99.5). Catalysed by 2-aminomuconate deaminase: HY57_09320.
